Receptor: ADIPOR2
Organism: Canis lupus familiaris

Ligands in cell-cell communication lists:
1. ADIPOQ: listed by ConnectomeDB2025; inferred from the human pair; PMID 12802337